A KEGG organism pathway
Organism: Paraperibacillus marinus (Prokaryotes > Bacteria > Bacilli > Paraperibacillus)
Derived from the reference map by orthology, which does not show that the pathway is active here.
Only part of this genome's gene assignments is listed here.

[Reactions]
* Hydrogen selenide => Selenophosphoric acid. ATP + Hydrogen selenide + H2O <=> AMP + Selenophosphoric acid + Orthophosphate (R03595, EC 2.7.9.3). Catalysed by selenide, water dikinase: selD (V1498_11445).
* L-Seryl-tRNA(Sec) + Selenophosphoric acid => L-Selenocysteinyl-tRNA(Sec). L-Seryl-tRNA(Sec) + Selenophosphoric acid <=> L-Selenocysteinyl-tRNA(Sec) + Orthophosphate (R08219, EC 2.9.1.1). Catalysed by L-seryl-tRNA(Ser) seleniumtransferase: selA (V1498_11425).
* Selenate => Adenylyl selenate. ATP + Selenate <=> Diphosphate + Adenylyl selenate (R04929, EC 2.7.7.4). Catalysed by sulfate adenylyltransferase: sat (V1498_04095).
* L-Selenocysteine => L-Selenocystathionine. O-Phosphorylhomoserine + L-Selenocysteine <=> L-Selenocystathionine + Orthophosphate (R04944, EC 2.5.1.48). Catalysed by cystathionine gamma-synthase: V1498_08710.
* Selenohomocysteine => L-Selenomethionine. Selenohomocysteine + 5-Methyltetrahydropteroyltri-L-glutamate <=> L-Selenomethionine + Tetrahydropteroyltri-L-glutamate (R09365, EC 2.1.1.13). Catalysed by 5-methyltetrahydrofolate--homocysteine methyltransferase: metH (V1498_08730).
* L-Selenocysteine => L-Selenocystathionine. O-Succinyl-L-homoserine + L-Selenocysteine <=> L-Selenocystathionine + Succinate (R04946, EC 2.5.1.48). Catalysed by cystathionine gamma-synthase: V1498_08710.
* Selenite => Hydrogen selenide. Hydrogen selenide + 3 NADP+ + 3 H2O <=> Selenite + 3 NADPH + 5 H+ (R03596, EC 1.8.1.9). Catalysed by thioredoxin reductase (NADPH): trxB (V1498_17155), trxB (V1498_18960).
* Methylselenic acid => Methaneselenol. 2 NADPH + 2 H+ + Methylselenic acid <=> 2 NADP+ + 2 H2O + Methaneselenol (R09372, EC 1.8.1.9). Catalysed by thioredoxin reductase (NADPH): trxB.

The pathway described above: Selenocompound metabolism - Paraperibacillus marinus
KEGG pathway pmaf00450
Class: Metabolism > Metabolism of other amino acids
